Organism: Anoxybacillus ayderensis. Proteins placed by automatic annotation (unreviewed entries).

Sub-pathway: prephenate from chorismate
Step 1 of 1: chorismate mutase (EC 5.4.99.5). Genes: JV16_01980 (A0A0D0G6B4)
  chorismate = prephenate [RHEA:13897]

Pathway: prephenate biosynthesis (metabolic intermediate biosynthesis) in Anoxybacillus ayderensis.
